One subsystem of 1359168.3 (emmamglass/ProbioticsAndWomensHealth), a genome-scale metabolic model of Orientia chuto str. Dubai: 3 reactions and 2 genes.
The model file names no subsystems; reactions are grouped by the subsystem or pathway that their identifiers have in BiGG, VMH, KEGG or MetaCyc, so a group may be only a fragment of its pathway.
Gene identifiers with a prefix, such as ott:OTT_1639, appear to be sequence matches in KEGG and can belong to other species.

1. Isocitrate Dehydrogenase (Nadp+), EC 1.1.1.42
   NADP + Isocitrate → NADPH + CO2 + 2-Oxoglutarate  (cytosol)
   Genes: ott:OTT_1639

2. Cytosol Aminopeptidase, EC 3.4.11.1, 3.4.11.2, 3.4.11.23
   R-S-Cysteinylglycine + H2O ⇌ R-S-Alanine + Glycine  (cytosol)
   Genes: ots:OTBS_1135

3. L-cysteinylglycine dipeptidase, EC 3.4.11.1, 3.4.11.2, 3.4.11.23
   Cys-Gly + H2O ⇌ Glycine + L-Cysteine  (cytosol)
   Genes: ots:OTBS_1135

Genes: ott:OTT_1639, ots:OTBS_1135

Subsystem: Glutathione metabolism